MapMan bin: Amino acid metabolism > amino acid degradation > arginine > urease accessory protein activities > urease accessory protein (ureF)
Species: Zea mays
Database: MapMan bin assignment (MapMan store resource 537)
Identifier: 4.6.1.3.2
Parent bin: Amino acid metabolism > amino acid degradation > arginine > urease accessory protein activities

Genes assigned to this bin (1):
- LOC100280793 (urease accessory protein F)
